Organism: Homo sapiens
Evidence: text mining, prediction, high-throughput screens or automatic expansion of pathway diagrams; not curated as such by hand

Text-mined or predicted regulation:
Transcription factors without a cited paper, each regulates transcription of [this gene product]: CEBPA, CTCF, EGR1, ESR1, ETS1, FOXA1, GATA3, HNF4A, SOX2, TFAP2C, ZNF263 [PAZAR, DoRothEA confidence D]

Intercellular roles and location: intracellular

Target: FBXO41
Identifier: Q8TF61
Protein name: F-box only protein 41